RNA biosynthesis > RNA polymerase II-dependent transcription > transcription co-activation > MEDIATOR complex
Brachypodium distachyon, MapMan bin assignment (PLAZA 5.0)

Identifier: 15.3.4.4
Parent bin: RNA biosynthesis > RNA polymerase II-dependent transcription > transcription co-activation
Child terms with annotated genes: RNA biosynthesis > RNA polymerase II-dependent transcription > transcription co-activation > MEDIATOR complex > head module (13); RNA biosynthesis > RNA polymerase II-dependent transcription > transcription co-activation > MEDIATOR complex > middle module (6); RNA biosynthesis > RNA polymerase II-dependent transcription > transcription co-activation > MEDIATOR complex > tail module (13); RNA biosynthesis > RNA polymerase II-dependent transcription > transcription co-activation > MEDIATOR complex > regulatory kinase module (5); RNA biosynthesis > RNA polymerase II-dependent transcription > transcription co-activation > MEDIATOR complex > other components (5)

RNA biosynthesis > RNA polymerase II-dependent transcription > transcription co-activation > MEDIATOR complex > head module (13):
- Bradi1g13863
- LOC100821382 (mediator of RNA polymerase II transcription subunit 6)
- LOC100822959 (mediator of RNA polymerase II transcription subunit 17)
- LOC100823677 (mediator of RNA polymerase II transcription subunit 22a)
- LOC100826158 (mediator of RNA polymerase II transcription subunit 30)
- LOC100831854 (mediator of RNA polymerase II transcription subunit 11)
- LOC100834966 (mediator of RNA polymerase II transcription subunit 20a)
- LOC100837441 (mediator of RNA polymerase II transcription subunit 30)
- LOC100840919 (mediator of RNA polymerase II transcription subunit 28)
- LOC100840976 (mediator of RNA polymerase II transcription subunit 8)
- LOC100845126 (probable mediator of RNA polymerase II transcription subunit 19b)
- LOC104584727 (mediator of RNA polymerase II transcription subunit 8)
- LOC112271987 (mediator of RNA polymerase II transcription subunit 18)

RNA biosynthesis > RNA polymerase II-dependent transcription > transcription co-activation > MEDIATOR complex > middle module (6):
LOC100825260 LOC100820848 LOC100837580 LOC100835981 LOC100830621 LOC100827181

RNA biosynthesis > RNA polymerase II-dependent transcription > transcription co-activation > MEDIATOR complex > tail module (13):
- LOC100826944 (mediator of RNA polymerase II transcription subunit 33A)
- LOC100828721 (mediator of RNA polymerase II transcription subunit 33A)
- LOC100829137 (mediator of RNA polymerase II transcription subunit 14)
- LOC100836267 (mediator of RNA polymerase II transcription subunit 16)
- LOC100840942 (mediator of RNA polymerase II transcription subunit 15a)
- LOC100841446 (mediator of RNA polymerase II transcription subunit 23)
- LOC100842277 (uncharacterized LOC100842277)
- LOC100842454 (mediator of RNA polymerase II transcription subunit 32)
- LOC100845558 (mediator of RNA polymerase II transcription subunit 15a)
- LOC100846695 (mediator of RNA polymerase II transcription subunit 27)
- LOC104584495 (uncharacterized LOC104584495)
- LOC104585157 (mediator of RNA polymerase II transcription subunit 15a)
- LOC104585488 (mediator of RNA polymerase II transcription subunit 15a)

RNA biosynthesis > RNA polymerase II-dependent transcription > transcription co-activation > MEDIATOR complex > regulatory kinase module (5):
- LOC100839042 (cyclin-C1-1)
- LOC100821206 (cyclin-C1-1)
- LOC100846378 (mediator of RNA polymerase II transcription subunit 12)
- LOC100834674 (mediator of RNA polymerase II transcription subunit 13)
- LOC100825427 (cyclin-dependent kinase E-1)

RNA biosynthesis > RNA polymerase II-dependent transcription > transcription co-activation > MEDIATOR complex > other components (5):
LOC100834194, LOC100837005, LOC100842292, LOC100843529, LOC100843505
